(S)-allantoin degradation in Apiotrichum porosum

Class: Nitrogen metabolism. Proteins placed by automatic annotation (unreviewed entries).

Other members. Genes: EHS24_004307 (A0A427Y4R9)
